Organism: Clostridium celatum DSM 1785. Proteins placed by automatic annotation (unreviewed entries).

Member: aldose 1-epimerase (EC 5.1.3.3). Genes: HMPREF0216_00608 (L1QM26)
  alpha-D-glucose = beta-D-glucose [RHEA:10264]

Pathway: hexose metabolism (carbohydrate metabolism) in Clostridium celatum DSM 1785.
